Organism: Nicator chloris. Proteins placed by automatic annotation (unreviewed entries).

Sub-pathway: FMN from riboflavin (ATP route)
Step 1 of 1: riboflavin kinase (EC 2.7.1.26). Genes: Rfk (NICCHL_R10784, A0A852HDR3)
  riboflavin + ATP = FMN + ADP + H(+) [RHEA:14357]

Pathway: FMN biosynthesis (cofactor biosynthesis) in Nicator chloris.
